Organism: Avena sativa

Inferred computationally, by protein orthology, from the curated rice pathway; names of forms and residue numbers follow that pathway's proteins.

Steps, following the curated links (steps without a link are placed after those that make their inputs):

Step 1: Conversion of L-Phe into phenylpyruvate utilizing 2-oxo-glutarate
Reaction: L-Phe + 2OG => L-Glu + phenylpyruvate
Location: cytosol
Where:
  L-Phe = L-phenylalanine zwitterion
  2OG = 2-oxoglutarate(2-)
  L-Glu = L-glutamate(1-)
  phenylpyruvate = keto-phenylpyruvic acid

Step 2: Conversion of cytosolic phenylpyruvate into phenylacetaldehyde
Reaction: phenylpyruvate => CO2 + Phenylacetaldehyde
Location: cytosol
Catalyst: Homologues of PDC2, phenylpyruvate decarboxylase activity (EC 4.1.1.43)
Where:
  Homologues of PDC2 = any of AVESA.00001b.r3.4Cg0003266, AVESA.00001b.r3.5Ag0000505, AVESA.00001b.r3.5Ag0000506, AVESA.00001b.r3.5Dg0000110
Follows, from another pathway: aromatic amino acid transferase
Leads to: step 3

Step 3: Conversion of cytosolic phenylacetaldehyde into phenylethanol
Reaction: Phenylacetaldehyde + NADH => NAD+ + 2-phenylethanol
Location: cytosol
Catalyst: Homologues of ADH, alcohol dehydrogenase (NAD+) activity (EC 1.1.1.1)
Where:
  Homologues of ADH = any of AVESA.00001b.r3.4Dg0001144, AVESA.00001b.r3.4Dg0001140, AVESA.00001b.r3.4Ag0000791, AVESA.00001b.r3.4Dg0001145, AVESA.00001b.r3.4Ag0000790, AVESA.00001b.r3.7Cg0001560

Genes (10): AVESA.00001b.r3.4Ag0000790, AVESA.00001b.r3.4Ag0000791, AVESA.00001b.r3.4Cg0003266, AVESA.00001b.r3.4Dg0001140, AVESA.00001b.r3.4Dg0001144, AVESA.00001b.r3.4Dg0001145, AVESA.00001b.r3.5Ag0000505, AVESA.00001b.r3.5Ag0000506, AVESA.00001b.r3.5Dg0000110, AVESA.00001b.r3.7Cg0001560

These steps make up the pathway: Phenylalanine degradation III
Plant Reactome R-ASA-1119267; GO: L-phenylalanine catabolic process (GO:0006559)

Parent pathway: Amino acid catabolism